# Cell cycle organisation > organelle division > plastid division > peptidoglycan system > UDP-N-acetylmuramic acid formation > enzyme MurB

Organism: Quercus lobata
Source: MapMan bin assignment (PLAZA 5.0)

Genes assigned to this bin (1):
- LOC115975796 (UDP-N-acetylenolpyruvoylglucosamine reductase-like)

Identifier: 13.6.1.8.1.2
Parent bin: Cell cycle organisation > organelle division > plastid division > peptidoglycan system > UDP-N-acetylmuramic acid formation
